# Terpenoid backbone biosynthesis - Halorhabdus sp. BNX81
KEGG pathway habn00900
Organism: Halorhabdus sp. BNX81 (Prokaryotes > Archaea > Methanobacteriota > Halorhabdus)
Derived from the reference map by orthology, which does not show that the pathway is active here.
Class: Metabolism > Metabolism of terpenoids and polyketides

Terpenoids, also known as isoprenoids, are a large class of natural products consisting of isoprene (C5) units. There are two biosynthetic pathways, the mevalonate pathway and the non-mevalonate pathway or the MEP/DOXP pathway, for the terpenoid building blocks: isopentenyl diphosphate (IPP) and dimethylallyl diphosphate (DMAPP). The action of prenyltransferases then generates higher-order building blocks: geranyl diphosphate (GPP), farsenyl diphosphate (FPP), and geranylgeranyl diphosphate (GGPP), which are the precursors of monoterpenoids (C10), sesquiterpenoids (C15), and diterpenoids (C20), respectively. Condensation of these building blocks gives rise to the precursors of sterols (C30) and carotenoids (C40). The MEP/DOXP pathway is absent in higher animals and fungi, but in green plants the MEP/DOXP and mevalonate pathways co-exist in separate cellular compartments. The MEP/DOXP pathway, operating in the plastids, is responsible for the formation of essential oil monoterpenes and linalyl acetate, some sesquiterpenes, diterpenes, and carotenoids and phytol. The mevalonate pathway, operating in the cytosol, gives rise to triterpenes, sterols, and most sesquiterpenes.

C5 isoprenoid biosynthesis, mevalonate pathway, archaea (module M00849, complete in this genome):
(1) Acetyl-CoA <=> Acetoacetyl-CoA. 2 Acetyl-CoA <=> CoA + Acetoacetyl-CoA (R00238, EC 2.3.1.9). Catalysed by acetyl-CoA C-acetyltransferase: atoB (HBNXHr_0987).
(2) Acetoacetyl-CoA + Acetyl-CoA => (S)-3-Hydroxy-3-methylglutaryl-CoA. (S)-3-Hydroxy-3-methylglutaryl-CoA + CoA <=> Acetyl-CoA + H2O + Acetoacetyl-CoA (R01978, EC 2.3.3.10). Catalysed by hydroxymethylglutaryl-CoA synthase: hmgB (HBNXHr_1801).
(3) (S)-3-Hydroxy-3-methylglutaryl-CoA => (R)-Mevalonate. (R)-Mevalonate + CoA + 2 NADP+ <=> (S)-3-Hydroxy-3-methylglutaryl-CoA + 2 NADPH + 2 H+ (R02082, EC 1.1.1.34). Catalysed by hydroxymethylglutaryl-CoA reductase (NADPH): hmg1 (HBNXHr_1292).
(4) (R)-Mevalonate => (R)-5-Phosphomevalonate. ATP + (R)-Mevalonate <=> ADP + (R)-5-Phosphomevalonate (R02245, EC 2.7.1.36). Catalysed by mevalonate kinase: mkv (HBNXHr_2479).
(5) (R)-5-Phosphomevalonate => trans-Anhydromevalonate 5-phosphate. (R)-5-Phosphomevalonate <=> trans-Anhydromevalonate 5-phosphate + H2O (R12894, EC 4.2.1.182). Catalysed by phosphomecalonate degydratase small subunit: HBNXHr_1966; phosphomecalonate degydratase large subunit: HBNXHr_1965.
(6) trans-Anhydromevalonate 5-phosphate => Isopentenyl phosphate. trans-Anhydromevalonate 5-phosphate <=> Isopentenyl phosphate + CO2 (R12895, EC 4.1.1.126). Catalysed by flavin prenyltransferase: ubiX (HBNXHr_1967); anhydromevalonate phosphate decarboxylase: ubiD (HBNXHr_1964).
Alternative to steps 5-6: (R)-5-Phosphomevalonate => Isopentenyl phosphate. (R)-5-Phosphomevalonate + ATP <=> Isopentenyl phosphate + ADP + Orthophosphate + CO2 (R10561, EC 4.1.1.99). Catalysed by phosphomevalonate decarboxylase: mvaD (HBNXHr_0894).
(7) From the product of step 3: (R)-Mevalonate => (R)-Mevalonate 3-phosphate. Reaction R10779. No gene is listed for this step.
(8) (R)-Mevalonate 3-phosphate => (R)-Mevalonate 3,5-bisphosphate. Reaction R10780. No gene is listed for this step.
(9) (R)-Mevalonate 3,5-bisphosphate => Isopentenyl phosphate. Reaction R10781. No gene is listed for this step.
(10) Isopentenyl phosphate => Isopentenyl diphosphate. ATP + Isopentenyl phosphate <=> ADP + Isopentenyl diphosphate (R10093, EC 2.7.4.26). Catalysed by isopentenyl phosphate kinase: ipk (HBNXHr_2478).
(11) Isopentenyl diphosphate <=> Dimethylallyl diphosphate (R01123, EC 5.3.3.2). Catalysed by isopentenyl-diphosphate Delta-isomerase: idi (HBNXHr_1144).

C10-C20 isoprenoid biosynthesis, bacteria (module M00364, complete in this genome):
(1) Dimethylallyl diphosphate + Isopentenyl diphosphate => Geranyl diphosphate. Dimethylallyl diphosphate + Isopentenyl diphosphate <=> Diphosphate + Geranyl diphosphate (R01658, EC 2.5.1.1). Catalysed by geranylgeranyl diphosphate synthase, type I: idsA (HBNXHr_0197), idsA2 (HBNXHr_1611), idsA3 (HBNXHr_1643), idsA4 (HBNXHr_2475).
(2) Geranyl diphosphate + Isopentenyl diphosphate => trans,trans-Farnesyl diphosphate. Geranyl diphosphate + Isopentenyl diphosphate <=> Diphosphate + trans,trans-Farnesyl diphosphate (R02003, EC 2.5.1.10). Catalysed by geranylgeranyl diphosphate synthase, type I: idsA, idsA2, idsA3, idsA4.
(3) trans,trans-Farnesyl diphosphate + Isopentenyl diphosphate => Geranylgeranyl diphosphate. trans,trans-Farnesyl diphosphate + Isopentenyl diphosphate <=> Diphosphate + Geranylgeranyl diphosphate (R02061, EC 2.5.1.29). Catalysed by geranylgeranyl diphosphate synthase, type I: idsA, idsA2, idsA3, idsA4.

Further reactions:
trans,trans-Farnesyl diphosphate => di-trans,poly-cis-Undecaprenyl diphosphate. trans,trans-Farnesyl diphosphate + 8 Isopentenyl diphosphate <=> di-trans,poly-cis-Undecaprenyl diphosphate + 8 Diphosphate (R06447, EC 2.5.1.31). Catalysed by undecaprenyl diphosphate synthase: uppS (HBNXHr_1505).
Geranylgeranyl diphosphate => tritrans,heptacis-Undecaprenyl diphosphate. Geranylgeranyl diphosphate + 7 Isopentenyl diphosphate <=> 7 Diphosphate + tritrans,heptacis-Undecaprenyl diphosphate (R09730, EC 2.5.1.89). Catalysed by tritrans,polycis-undecaprenyl-diphosphate synthase [geranylgeranyl-diphosphate specific]: uppS2 (HBNXHr_1734).

Modules complete in this genome:
C10-C20 isoprenoid biosynthesis, bacteria (M00364)
C10-C20 isoprenoid biosynthesis, archaea (M00365)
C5 isoprenoid biosynthesis, mevalonate pathway, archaea (M00849)
